Chorismate biosynthesis in Geopseudomonas guangdongensis

Class: Metabolic intermediate biosynthesis. Proteins placed by automatic annotation (unreviewed entries).

Sub-pathway: chorismate from D-erythrose 4-phosphate and phosphoenolpyruvate
Step 1 of 7: 3-deoxy-7-phosphoheptulonate synthase (EC 2.5.1.54). Genes: SAMN05216580_2957 (A0A1H2IEY5)
  D-erythrose 4-phosphate + phosphoenolpyruvate + H2O = 7-phospho-2-dehydro-3-deoxy-D-arabino-heptonate + phosphate [RHEA:14717]
Step 2 of 7: 3-dehydroquinate synthase (EC 4.2.3.4). Genes: aroB (SAMN05216580_1603, A0A1H2G5K9)
  7-phospho-2-dehydro-3-deoxy-D-arabino-heptonate = 3-dehydroquinate + phosphate [RHEA:21968]
Step 3 of 7: 3-dehydroquinate dehydratase (EC 4.2.1.10). Genes: aroQ (SAMN05216580_1418, A0A1H2FV61)
  3-dehydroquinate = 3-dehydroshikimate + H2O [RHEA:21096]
Step 4 of 7: shikimate dehydrogenase (NADP(+)) (EC 1.1.1.25). Genes: aroE (SAMN05216580_1120, A0A1H2FAL7)
  shikimate + NADP(+) = 3-dehydroshikimate + NADPH + H(+) [RHEA:17737]
Step 5 of 7: shikimate kinase (EC 2.7.1.71). Genes: aroK (SAMN05216580_1602, A0A1H2G5J7)
  shikimate + ATP = 3-phosphoshikimate + ADP + H(+) [RHEA:13121]
Step 6 of 7: 3-phosphoshikimate 1-carboxyvinyltransferase (EC 2.5.1.19). Genes: aroA (SAMN05216580_1771, A0A1H2GGE2)
  3-phosphoshikimate + phosphoenolpyruvate = 5-O-(1-carboxyvinyl)-3-phosphoshikimate + phosphate [RHEA:21256]
Step 7 of 7: chorismate synthase (EC 4.2.3.5). Genes: aroC (SAMN05216580_2982, A0A1H2IG00)
  5-O-(1-carboxyvinyl)-3-phosphoshikimate = chorismate + phosphate [RHEA:21020]
